# Valine, leucine and isoleucine degradation - Nannocystis pusilla
KEGG pathway npb00280
Organism: Nannocystis pusilla (Prokaryotes > Bacteria > Myxococcota > Nannocystis)
The steps and any description are KEGG's general ones. This genome's genes are matched to them by orthology.
Only part of this genome's gene assignments is listed here.
Class: Metabolism > Amino acid metabolism

## Reactions
  Enzyme N6-(dihydrolipoyl)lysine => Enzyme N6-(lipoyl)lysine. Enzyme N6-(dihydrolipoyl)lysine + NAD+ <=> Enzyme N6-(lipoyl)lysine + NADH + H+ (R07618, EC 1.8.1.4). Catalysed by dihydrolipoyl dehydrogenase: lpdA (ACN3NA_50735).
